Organism: Marchantia polymorpha
Source: MapMan bin assignment (MapMan store resource 538)

Genes assigned to this bin (3):
- mapoly0118s0039
- mapoly0009s0230
- mapoly0027s0183

MapMan bin: Multi-process regulation > SnRK1-kinase regulatory system > SnRK1 protein kinase complex > regulatory subunit gamma
Identifier: 27.3.1.3
Parent bin: Multi-process regulation > SnRK1-kinase regulatory system > SnRK1 protein kinase complex
